Lipopolysaccharide biosynthesis in Planktosalinus lacus

Class: Bacterial outer membrane biogenesis. Proteins placed by automatic annotation (unreviewed entries).

Member: 3-deoxy-8-phosphooctulonate synthase (EC 2.5.1.55). Genes: kdsA (GCM10011312_23240, A0A8J2VAW0)
  D-arabinose 5-phosphate + phosphoenolpyruvate + H2O = 3-deoxy-alpha-D-manno-2-octulosonate-8-phosphate + phosphate [RHEA:14053]
